Organism: Acinetobacter amyesii. Proteins placed by automatic annotation (unreviewed entries).

Member: aconitate hydratase (EC 4.2.1.3); 2-methylisocitrate dehydratase (EC 4.2.1.99). Genes: B1202_00330 (A0A1T1H5R3)
  citrate = D-threo-isocitrate [RHEA:10336]
  (2S,3R)-3-hydroxybutane-1,2,3-tricarboxylate = 2-methyl-cis-aconitate + H2O [RHEA:17941]
Member: methylisocitrate lyase (EC 4.1.3.30). Genes: prpB (B1202_00830, A0A1T1H5U8)
  (2S,3R)-3-hydroxybutane-1,2,3-tricarboxylate = pyruvate + succinate [RHEA:16809]

Pathway: propanoate degradation (organic acid metabolism) in Acinetobacter amyesii.
